Organism: Cercocebus atys. Proteins placed by automatic annotation (unreviewed entries).

Member: unspecific monooxygenase (EC 1.14.14.1). Genes: CYP2E1 (A0A2K5KM15), ENSCATG00000030300.1 (A0A2K5LH53)
  an organic molecule + reduced [NADPH--hemoprotein reductase] + O2 = an alcohol + oxidized [NADPH--hemoprotein reductase] + H2O + H(+) [RHEA:17149]
  (5Z,8Z,11Z,14Z,17Z)-eicosapentaenoate + reduced [NADPH--hemoprotein reductase] + O2 = 19-hydroxy-(5Z,8Z,11Z,14Z,17Z)-eicosapentaenoate + oxidized [NADPH--hemoprotein reductase] + H2O + H(+) [RHEA:39787]
  (5Z,8Z,11Z)-eicosatrienoate + reduced [NADPH--hemoprotein reductase] + O2 = 19-hydroxy-(5Z,8Z,11Z)-eicosatrienoate + oxidized [NADPH--hemoprotein reductase] + H2O + H(+) [RHEA:50076]
  dodecanoate + reduced [NADPH--hemoprotein reductase] + O2 = 11-hydroxydodecanoate + oxidized [NADPH--hemoprotein reductase] + H2O + H(+) [RHEA:39751]
  (4Z,7Z,10Z,13Z,16Z,19Z)-docosahexaenoate + reduced [NADPH--hemoprotein reductase] + O2 = 21-hydroxy-(4Z,7Z,10Z,13Z,16Z,19Z)-docosahexaenoate + oxidized [NADPH--hemoprotein reductase] + H2O + H(+) [RHEA:50088]
  tetradecanoate + reduced [NADPH--hemoprotein reductase] + O2 = 13-hydroxytetradecanoate + oxidized [NADPH--hemoprotein reductase] + H2O + H(+) [RHEA:50096]
Member. Genes: ENSCATG00000041450.1 (A0A2K5NJ74), ENSCATG00000044518.1 (A0A2K5P2U7)
  butanoyl-CoA + H2O = butanoate + CoA + H(+) [RHEA:40111]
Member: acetyl-CoA hydrolase (EC 3.1.2.1). Genes: ENSCATG00000041450.1 (A0A2K5NJD9)
  butanoyl-CoA + H2O = butanoate + CoA + H(+) [RHEA:40111]
  hexanoyl-CoA + H2O = hexanoate + CoA + H(+) [RHEA:40115]
  acetyl-CoA + H2O = acetate + CoA + H(+) [RHEA:20289]
Other members. Genes: ENSCATG00000041753.1 (A0A2K5NLA5)

Pathway: fatty acid metabolism (lipid metabolism) in Cercocebus atys.
